MapMan bin: Cellular respiration > glycolysis > cytosolic glycolysis > glyceraldehyde 3-phosphate dehydrogenase activities > NADP-dependent glyceraldehyde 3-phosphate dehydrogenase
Species: Brassica rapa
Database: MapMan bin assignment (PLAZA 5.0)
Identifier: 2.1.1.4.2
Parent bin: Cellular respiration > glycolysis > cytosolic glycolysis > glyceraldehyde 3-phosphate dehydrogenase activities

Genes assigned to this bin (2):
- BraA04t17466Z
- BraA09t41032Z
